MapMan bin: Protein biosynthesis > organelle machinery > plastidial ribosome > large ribosomal subunit proteome > component psRPL24
Species: Micromonas commoda
Database: MapMan bin assignment (PLAZA 5.0)
Identifier: 17.7.2.1.22
Parent bin: Protein biosynthesis > organelle machinery > plastidial ribosome > large ribosomal subunit proteome

Genes assigned to this bin (1):
- MCO02G437
